Organism: Selaginella moellendorffii
Source: MapMan bin assignment (PLAZA 5.0)

Genes assigned to this bin (4):
SMO367G1246, SMO343G0058, SMO367G0575, SMO134G0094

MapMan bin: Phytohormone action > cytokinin > biosynthesis > cytokinin phosphoribohydrolase
Identifier: 11.4.1.2
Parent bin: Phytohormone action > cytokinin > biosynthesis
